spermine biosynthesis

Organism: Theobroma cacao
Source: CocoaCyc enzyme list, placed on PMN pathways by enzyme name (computationally predicted pathway/genome database)

Reactions in order:
1. S-adenosyl-L-methionine + H+ => S-adenosyl 3-(methylsulfanyl)propylamine + CO2 (EC 4.1.1.50; SAMDECARB-RXN)
   enzyme: S-adenosylmethionine decarboxylase, encoded by Thecc.09G155500, Thecc.04G271800, Thecc.04G145800, Thecc.02G316900
2. spermidine + S-adenosyl 3-(methylsulfanyl)propylamine => H+ + spermine + S-methyl-5'-thioadenosine (EC 2.5.1.22; SPERMINE-SYNTHASE-RXN)
   enzyme: spermine synthase, encoded by Thecc.03G194600

Genes (5): Thecc.09G155500, Thecc.04G271800, Thecc.04G145800, Thecc.02G316900, Thecc.03G194600

Identifier: ARGSPECAT-PWY
Pathway class: Amide, Amidine, Amine, and Polyamine Biosynthesis
Part of: superpathway of polyamine biosynthesis
Linked pathways: spermine -> β-alanine biosynthesis; S-adenosyl-L-methionine -> S-adenosyl-L-methionine biosynthesis; spermidine -> spermidine biosynthesis I
Evidence in the reference record: experimental
References: PMID 3157043, 9573363

Summary (from the reference record of this pathway):
General Information: The polyamines (the most common of which are putrescine, spermidine and spermine) are a group of positively charged organic polycations that are involved in many biological processes, including binding to nucleic acids, stabilizing membranes, and stimulating several enzymes. In plants, polyamines have been involved in senescence and morphogenesis [PMID 11537482]. Their specific molecular functions in vivo are however not yet fully understood. putrescine and spermidine are found in all life forms, and spermine is found mostly in eukaryotes. spermine is formed by the addition of a propylamine moiety to spermidine, catalyzed by an aminopropyltransferase termed spermine synthase. The propylamine group is transferred from S-adenosyl 3-(methylthio)propylamine, which is produced by the action of the pyruvoyl-containing enzyme adenosylmethionine decarboxylase. The other product of the aminopropyltransferase reaction is S-methyl-5'-thioadenosine (MTA), which is recycled back to L-methionine.
